MapMan bin: Solute transport > carrier-mediated transport > MFS superfamily > SP family
Species: Oryza sativa ssp. indica
Database: MapMan bin assignment (PLAZA 5.0)
Identifier: 24.2.2.1
Parent bin: Solute transport > carrier-mediated transport > MFS superfamily
Child terms with annotated genes: Solute transport > carrier-mediated transport > MFS superfamily > SP family > hexose transporter (SGB/GlcT) (3); Solute transport > carrier-mediated transport > MFS superfamily > SP family > hexose transporter (VGT) (2); Solute transport > carrier-mediated transport > MFS superfamily > SP family > inositol transporter (INT) (3); Solute transport > carrier-mediated transport > MFS superfamily > SP family > monosaccharide transporter (AZT) (6); Solute transport > carrier-mediated transport > MFS superfamily > SP family > monosaccharide transporter (ERD6) (5); Solute transport > carrier-mediated transport > MFS superfamily > SP family > monosaccharide transporter (STP) (27); Solute transport > carrier-mediated transport > MFS superfamily > SP family > polyol/monosaccharide transporter (PLT) (14)

Solute transport > carrier-mediated transport > MFS superfamily > SP family > hexose transporter (SGB/GlcT) (3):
- OsR498G0100116700.01
- OsR498G0203401300.01
- OsR498G0917377700.01

Solute transport > carrier-mediated transport > MFS superfamily > SP family > hexose transporter (VGT) (2):
- OsR498G0307295800.01
- OsR498G1019256000.01

Solute transport > carrier-mediated transport > MFS superfamily > SP family > inositol transporter (INT) (3):
- OsR498G0713525900.01
- OsR498G0408814000.01
- OsR498G0408878800.01

Solute transport > carrier-mediated transport > MFS superfamily > SP family > monosaccharide transporter (AZT) (6):
- OsR498G1120524700.01
- OsR498G0203272500.01
- OsR498G1120134600.01
- OsR498G0205053300.01
- OsR498G1019114700.01
- OsR498G0305165100.01

Solute transport > carrier-mediated transport > MFS superfamily > SP family > monosaccharide transporter (ERD6) (5):
OsR498G0511360100.01, OsR498G0305999200.01, OsR498G0511359700.01, OsR498G1120627000.01, OsR498G0511399000.01

Solute transport > carrier-mediated transport > MFS superfamily > SP family > monosaccharide transporter (STP) (27):
OsR498G0101359700.01 OsR498G0101360200.01 OsR498G0203011500.01 OsR498G0204160900.01 OsR498G0204161900.01 OsR498G0204162100.01 OsR498G0305069400.01 OsR498G0305463800.01 OsR498G0306491600.01 OsR498G0408677900.01 OsR498G0408678300.01 OsR498G0408679300.01 OsR498G0408679700.01 OsR498G0408680000.01 OsR498G0408683900.01 OsR498G0611603000.01 OsR498G0713371200.01 OsR498G0713463100.01 OsR498G0713721400.01 OsR498G0714570800.01 OsR498G0815308100.01 OsR498G0916879300.01 OsR498G0917012900.01 OsR498G0917148400.01 OsR498G0917453500.01
OsR498G1019196500.01 OsR498G1120440500.01

Solute transport > carrier-mediated transport > MFS superfamily > SP family > polyol/monosaccharide transporter (PLT) (14):
- OsR498G0305397100.01
- OsR498G1120602400.01
- OsR498G0305395700.01
- OsR498G0408950400.01
- OsR498G1221708200.01
- OsR498G1018533200.01
- OsR498G1120604000.01
- OsR498G0102758400.01
- OsR498G1221705000.01
- OsR498G1120603000.01
- OsR498G0714641600.01
- OsR498G0409495900.01
- OsR498G0714641300.01
- OsR498G0409495700.01
